Pathway: Mismatch repair - Chimaeribacter arupi
KEGG pathway caru03430
Organism: Chimaeribacter arupi (Prokaryotes > Bacteria > Enterobacteria > Chimaeribacter)
The steps and any description are KEGG's general ones. This genome's genes are matched to them by orthology.
Class: Genetic Information Processing > Replication and repair

[Genes]
  mutS (P0E69_16180): DNA mismatch repair protein MutS [K03555]
  mutL (P0E69_02365): DNA mismatch repair endonuclease MutL [K03572]
  mutH (P0E69_04085): DNA mismatch repair endonuclease MutH [K03573]
  uvrD (P0E69_18925): DNA helicase II [K03657; EC 5.6.2.4]
  sbcB (P0E69_06645): exodeoxyribonuclease I [K01141; EC 3.1.11.1]
  xseA (P0E69_05045): exodeoxyribonuclease VII large subunit [K03601; EC 3.1.11.6]
  xseB (P0E69_15155): exodeoxyribonuclease VII small subunit [K03602; EC 3.1.11.6]
  exoX (P0E69_11965): exodeoxyribonuclease X [K10857; EC 3.1.11.-]
  recJ (P0E69_03915): single-stranded-DNA-specific exonuclease RecJ [K07462; EC 3.1.-.-]
  P0E69_01780: single-stranded DNA-binding protein [K03111]
  P0E69_09400: single-stranded DNA-binding protein [K03111]
  P0E69_18155: single-stranded DNA-binding protein [K03111]
  dnaE (P0E69_04345): DNA polymerase III subunit alpha [K02337; EC 2.7.7.7]
  dnaX (P0E69_14910): DNA polymerase III subunit gamma/tau [K02343; EC 2.7.7.7]
  holA (P0E69_14515): DNA polymerase III subunit delta [K02340; EC 2.7.7.7]
  holB (P0E69_12300): DNA polymerase III subunit delta' [K02341; EC 2.7.7.7]
  dnaQ (P0E69_04530): DNA polymerase III subunit epsilon [K02342; EC 2.7.7.7]
  P0E69_09375: DNA polymerase III subunit theta [K02345; EC 2.7.7.7]
  P0E69_11950: DNA polymerase III subunit theta [K02345; EC 2.7.7.7]
  P0E69_17465: DNA polymerase III subunit chi [K02339; EC 2.7.7.7]
  P0E69_17250: DNA polymerase III subunit psi [K02344; EC 2.7.7.7]
  ligB (P0E69_19615): NAD-dependent DNA ligase LigB [K01972; EC 6.5.1.2]
  dam (P0E69_01175): adenine-specific DNA-methyltransferase [K06223; EC 2.1.1.72]
  P0E69_23000: Dam family site-specific DNA-(adenine-N6)-methyltransferase [K06223; EC 2.1.1.72]
